Streptomyces sp. AMCC400023
===========================

Carbohydrate-active enzymes of this genome, by CAZy family (locus or protein name [GenBank protein]).
Taxonomy ID: 2056258
Lineage: cellular organisms; Bacteria; Bacillati; Actinomycetota; Actinomycetes; Kitasatosporales; Streptomycetaceae; Streptomyces; unclassified Streptomyces
Glycoside Hydrolases (GH) in 208 proteins; GlycosylTransferases (GT) in 72 proteins; Polysaccharide Lyases (PL) in 19 proteins; Carbohydrate Esterases (CE) in 23 proteins; Auxiliary Activitys (AA) in 4 proteins; Carbohydrate-Binding Modules (CBM) in 91 proteins

GH1 (4): CVT30_39175 [UJV47088.1]; CVT30_38985 [UJV45039.1]; CVT30_30405 [UJV43581.1]; CVT30_28615 [UJV43278.1]
GH2 (8): CVT30_07380 [UJV46436.1]; CVT30_03545 [UJV39061.1]; CVT30_09035 [UJV39979.1]; CVT30_05720 [UJV39425.1]; CVT30_08095 [UJV39824.1]; CVT30_00945 [UJV38640.1]; CVT30_39265 [UJV47091.1]; CVT30_39275 [UJV45085.1]
GH2+CBMnc+GH2 (1): CVT30_21120 [UJV42006.1]
GH3 (11): CVT30_45835 [UJV46212.1]; CVT30_12920 [UJV40649.1]; CVT30_13180 [UJV40696.1]; CVT30_16310 [UJV41206.1]; CVT30_11010 [UJV40314.1]; CVT30_40265 [UJV45252.1]; CVT30_31535 [UJV43759.1]; CVT30_39135 [UJV45063.1]; CVT30_39140 [UJV45064.1]; CVT30_40280 [UJV45255.1]; CVT30_28950 [UJV43331.1]
GH4 (2): CVT30_05685 [UJV39419.1]; CVT30_29690 [UJV43459.1]
GH5 (3): CVT30_44205 [UJV45940.1]; CVT30_03370 [UJV39030.1]; CVT30_40270 [UJV45253.1]
GH5+CBM2 (3): CVT30_41935 [UJV45543.1]; CVT30_40110 [UJV45229.1]; CVT30_24805 [UJV42631.1]
GH5+CBM46 (2): CVT30_45400 [UJV46137.1]; CVT30_44280 [UJV45952.1]
GH6 (3): CVT30_05975 [UJV39467.1]; CVT30_38270 [UJV44920.1]; CVT30_28350 [UJV43230.1]
GH10 (2): CVT30_16610 [UJV41261.1]; CVT30_39180 [UJV45070.1]
GH10+CBM2 (1): CVT30_16285 [UJV41201.1]
GH10+GH62 (1): CVT30_01925 [UJV38792.1]
GH11 (1): CVT30_36820 [UJV44665.1]
GH12 (2): CVT30_10980 [UJV40308.1]; CVT30_10925 [UJV40299.1]
GH12+CBM2 (1): CVT30_01915 [UJV38791.1]
GH13 (9): CVT30_42875 [UJV45705.1]; CVT30_42870 (TreS) [UJV45704.1]; CVT30_01875 [UJV46324.1]; CVT30_08485 (TreY) [UJV39889.1]; CVT30_43005 [UJV47156.1]; CVT30_12245 (TreS) [UJV40530.1]; CVT30_12240 [UJV40529.1]; CVT30_33580 [UJV44099.1]; CVT30_33590 [UJV44101.1]
GH13+CBM41+CBM41+CBM48+GH13 (1): CVT30_33600 [UJV44103.1]
GH15 (3): CVT30_04855 [UJV39276.1]; CVT30_36355 [UJV44584.1]; CVT30_36000 [UJV44523.1]
GH16 (1): CVT30_41215 [UJV45415.1]
GH16+CBM6 (1): CVT30_05780 [UJV46413.1]
GH18 (2): CVT30_17285 [UJV41377.1]; CVT30_38355 [UJV44936.1]
GH20 (3): CVT30_28715 [UJV46876.1]; CVT30_15675 (fragment) [UJV41099.1]; CVT30_27825 [UJV43141.1]
GH23 (2): CVT30_23810 [UJV46774.1]; CVT30_17020 [UJV41331.1]
GH25 (1): CVT30_12115 [UJV40507.1]
GH27+CBM35+CBM13 (1): CVT30_21135 [UJV42008.1]
GH28 (1): CVT30_08205 [UJV39843.1]
GH29 (1): CVT30_42840 [UJV45698.1]
GH29+CBM13 (3): CVT30_43435 [UJV45800.1]; CVT30_45280 [UJV46118.1]; CVT30_45010 [UJV46070.1]
GH29+CBM32+CBM13 (1): CVT30_02240 [UJV38848.1]
GH30 (1): CVT30_28290 [UJV43219.1]
GH30+CBM13 (3): CVT30_45005 [UJV46069.1]; CVT30_40115 [UJV45230.1]; CVT30_20890 [UJV41968.1]
GH31 (3): CVT30_38570 [UJV47079.1]; CVT30_10935 [UJV40301.1]; CVT30_27695 [UJV43116.1]
GH32 (1): CVT30_13050 [UJV40673.1]
GH32+CBM38+GH32 (1): CVT30_45750 [UJV46197.1]
GH35 (3): CVT30_08705 [UJV39925.1]; CVT30_08710 [UJV39926.1]; CVT30_39130 [UJV45062.1]
GH36 (5): CVT30_10975 [UJV46521.1]; CVT30_05155 [UJV39324.1]; CVT30_10015 [UJV40140.1]; CVT30_28595 (fragment) [UJV43275.1]; CVT30_30720 [UJV43633.1]
GH38 (2): CVT30_05680 [UJV39418.1]; CVT30_40305 [UJV45258.1]
GH39 (1): CVT30_36635 [UJV47050.1]
GH39+CBM35+CBM35+CBM35 (1): CVT30_09245 [UJV40011.1]
GH42 (6): CVT30_45790 [UJV46204.1]; CVT30_42920 [UJV45714.1]; CVT30_07385 [UJV39714.1]; CVT30_02425 [UJV38877.1]; CVT30_10985 [UJV40309.1]; CVT30_28600 [UJV43276.1]
GH43 (4): CVT30_04665 [UJV46388.1]; CVT30_45830 [UJV46211.1]; CVT30_45890 [UJV46223.1]; CVT30_08145 [UJV39832.1]
GH43+CBM13 (4): CVT30_45940 [UJV46230.1]; CVT30_08140 [UJV39831.1]; CVT30_33270 [UJV44045.1]; CVT30_26335 [UJV42885.1]
GH43+CBM42 (3): CVT30_45360 [UJV46131.1]; CVT30_33275 [UJV46977.1]; CVT30_06025 [UJV39476.1]
GH43+CBM91 (4): CVT30_35650 [UJV47023.1]; CVT30_08245 [UJV46461.1]; CVT30_44290 [UJV45954.1]; CVT30_39225 [UJV45078.1]
GH43+GH43 (2): CVT30_04400 [UJV39203.1]; CVT30_43330 [UJV47163.1]
GH51 (3): CVT30_45335 [UJV46127.1]; CVT30_37570 [UJV44797.1]; CVT30_31330 [UJV43726.1]
GH63 (2): CVT30_09220 [UJV40006.1]; CVT30_30590 [UJV43613.1]
GH64 (1): CVT30_05460 [UJV39378.1]
GH65 (2): CVT30_01545 [UJV46320.1]; CVT30_03065 [UJV46350.1]
GH74 (1): CVT30_10990 [UJV40310.1]
GH74+CBM2 (1): CVT30_06295 [UJV39527.1]
GH75 (1): CVT30_43090 [UJV45744.1]
GH77 (1): CVT30_29750 (MalQ) [UJV43468.1]
GH78 (5): CVT30_45840 [UJV46213.1]; CVT30_44380 [UJV45969.1]; CVT30_45855 [UJV46216.1]; CVT30_45915 [UJV46225.1]; CVT30_41845 [UJV45528.1]
GH84 (1): CVT30_40320 [UJV45261.1]
GH89 (1): CVT30_07330 [UJV39706.1]
GH89+CBM108 (1): CVT30_33625 [UJV44106.1]
GH93 (1): CVT30_02430 [UJV38878.1]
GH93+CBM13 (3): CVT30_41165 [UJV45405.1]; CVT30_07410 [UJV39719.1]; CVT30_39240 [UJV45081.1]
GH93+CBM13+CBM13 (1): CVT30_45765 [UJV46200.1]
GH97 (1): CVT30_45355 [UJV46130.1]
GH114 (3): CVT30_42780 [UJV45687.1]; CVT30_20485 (fragment) [UJV41907.1]; CVT30_33845 [UJV44147.1]
GH115 (2): CVT30_45560 [UJV46165.1]; CVT30_16615 [UJV46638.1]
GH121 (2): CVT30_41355 [UJV45440.1]; CVT30_40100 [UJV45227.1]
GH127 (2): CVT30_40095 [UJV45226.1]; CVT30_39190 [UJV45071.1]
GH135 (2): CVT30_42775 [UJV45686.1]; CVT30_33840 [UJV44146.1]
GH136+CBM16+CBM16 (1): CVT30_45350 [UJV46129.1]
GH142+CBM35+GH142+CBMnc (1): CVT30_04070 [UJV46371.1]
GH146 (2): CVT30_40105 [UJV45228.1]; CVT30_22245 [UJV42211.1]
GH154 (2): CVT30_35840 [UJV47028.1]; CVT30_08125 [UJV39828.1]
GH159 (1): CVT30_45340 [UJV47208.1]
GH171 (1): CVT30_36865 [UJV44673.1]
GH176 (2): CVT30_10270 [UJV46513.1]; CVT30_30585 [UJV43612.1]
GH178 (1): CVT30_32310 [UJV43896.1]
GH183 (1): CVT30_07940 [UJV39799.1]
GH184 (3): CVT30_14435 [UJV40902.1]; CVT30_32905 [UJV43990.1]; CVT30_13715 [UJV40786.1]
GHnc (10): CVT30_13510 [UJV40753.1]; CVT30_19710 [UJV41786.1]; CVT30_20320 [UJV41877.1]; CVT30_14885 [UJV40971.1]; CVT30_36185 [UJV44557.1]; CVT30_32235 [UJV43883.1]; CVT30_34825 [UJV44323.1]; CVT30_39120 [UJV45061.1]; CVT30_29310 [UJV43393.1]; CVT30_26045 [UJV42835.1]
GHnc+CBM50 (4): CVT30_04570 [UJV39232.1]; CVT30_36465 [UJV44603.1]; CVT30_26390 [UJV42895.1]; CVT30_26385 [UJV42894.1]
GT1 (7): CVT30_08435 [UJV46466.1]; CVT30_03355 [UJV46356.1]; CVT30_46365 [UJV46284.1]; CVT30_30630 [UJV46918.1]; CVT30_09600 (fragment) [UJV40071.1]; CVT30_09630 [UJV40075.1]; CVT30_20830 [UJV41956.1]
GT2 (19): CVT30_42525 [UJV45643.1]; CVT30_42605 [UJV45655.1]; CVT30_30035 [UJV46904.1]; CVT30_06195 [UJV39508.1]; CVT30_15595 [UJV41086.1]; CVT30_14515 (fragment) [UJV40915.1]; CVT30_20240 [UJV41865.1]; CVT30_19345 [UJV41722.1]; CVT30_15210 [UJV41021.1]; CVT30_36655 [UJV44632.1]; CVT30_38385 [UJV44941.1]; CVT30_28390 [UJV43238.1]; CVT30_27520 [UJV43086.1]; CVT30_27600 [UJV43099.1]; CVT30_27610 [UJV43101.1]; CVT30_27605 [UJV43100.1]; CVT30_22975 [UJV42334.1]; CVT30_27575 [UJV43095.1]; CVT30_27235 [UJV43046.1]
GT4 (23): CVT30_42750 [UJV45681.1]; CVT30_04555 [UJV46385.1]; CVT30_05920 [UJV39457.1]; CVT30_02075 (MshA) [UJV38817.1]; CVT30_09350 [UJV40028.1]; CVT30_38450 [UJV47076.1]; CVT30_17630 [UJV41435.1]; CVT30_16160 [UJV41180.1]; CVT30_31290 [UJV43720.1]; CVT30_32300 [UJV43894.1]; CVT30_38445 [UJV44951.1]; CVT30_36495 [UJV44607.1]; CVT30_34055 [UJV44185.1]; CVT30_33830 [UJV44144.1]; CVT30_37920 [UJV44853.1]; CVT30_36340 [UJV44581.1]; CVT30_27525 [UJV43087.1]; CVT30_24220 (MshA) [UJV42532.1]; CVT30_29350 [UJV43398.1]; CVT30_26200 [UJV42862.1]; CVT30_23470 [UJV42408.1]; CVT30_26885 [UJV42987.1]; CVT30_29325 [UJV43396.1]
GT20 (1): CVT30_24455 [UJV42570.1]
GT28 (1): CVT30_34325 (MurG) [UJV44233.1]
GT35 (1): CVT30_12230 [UJV40527.1]
GT39 (2): CVT30_41275 [UJV47128.1]; CVT30_26025 [UJV42831.1]
GT51 (5): CVT30_31705 [UJV46942.1]; CVT30_28065 [UJV46864.1]; CVT30_14840 [UJV40962.1]; CVT30_18970 [UJV41663.1]; CVT30_22520 [UJV42258.1]
GT81 (1): CVT30_24460 [UJV42571.1]
GT87 (2): CVT30_42985 (fragment) [UJV45726.1]; CVT30_32190 [UJV43875.1]
GT119 (3): CVT30_34320 (FtsW) [UJV44232.1]; CVT30_30015 [UJV43514.1]; CVT30_22270 [UJV42215.1]
GT121 (1): CVT30_29340 [UJV46892.1]
GTnc (5): CVT30_05235 [UJV39338.1]; CVT30_18305 [UJV41553.1]; CVT30_36650 [UJV44631.1]; CVT30_36520 [UJV44611.1]; CVT30_27300 [UJV43057.1]
PL1 (5): CVT30_42230 [UJV47144.1]; CVT30_35670 [UJV44469.1]; CVT30_40120 [UJV45231.1]; CVT30_35635 [UJV44463.1]; CVT30_21940 [UJV42156.1]
PL1+CE8 (2): CVT30_39980 [UJV45208.1]; CVT30_35655 [UJV44466.1]
PL3 (2): CVT30_42225 [UJV45589.1]; CVT30_35710 [UJV44477.1]
PL4 (2): CVT30_08135 [UJV39830.1]; CVT30_35705 [UJV44476.1]
PL8 (1): CVT30_11625 [UJV40422.1]
PL9 (2): CVT30_35700 [UJV44475.1]; CVT30_35690 [UJV44473.1]
PL11 (2): CVT30_06305 [UJV39529.1]; CVT30_05145 [UJV39322.1]
PL26 (1): CVT30_37850 [UJV44842.1]
PL42 (1): CVT30_03810 [UJV39107.1]
CE1+CBM2 (1): CVT30_42235 [UJV45590.1]
CE2 (1): CVT30_40210 [UJV45244.1]
CE3+CBM2 (1): CVT30_41940 [UJV45544.1]
CE4 (5): CVT30_45700 [UJV46187.1]; CVT30_04485 [UJV39219.1]; CVT30_20560 [UJV41920.1]; CVT30_36825 [UJV44666.1]; CVT30_40600 [UJV45310.1]
CE4+GT2 (1): CVT30_27730 [UJV43123.1]
CE5 (2): CVT30_39165 (fragment) [UJV45069.1]; CVT30_40160 [UJV45236.1]
CE7 (1): CVT30_43030 [UJV45733.1]
CE8 (2): CVT30_35675 [UJV44470.1]; CVT30_35680 [UJV44471.1]
CE9 (1): CVT30_24430 (NagA) [UJV42566.1]
CE12 (2): CVT30_08130 [UJV39829.1]; CVT30_35665 [UJV44468.1]
CE14 (3): CVT30_45545 [UJV46163.1]; CVT30_15230 (McA) [UJV41025.1]; CVT30_13775 (MshB) (fragment) [UJV40798.1]
CEnc+CEnc (1): CVT30_02700 [UJV38918.1]
AA10 (3): CVT30_04525 [UJV46383.1]; CVT30_08570 [UJV39904.1]; CVT30_28415 [UJV43242.1]
AA10+CBM2 (1): CVT30_09125 [UJV46484.1]
CBM2 (1): CVT30_08045 [UJV39814.1]
CBM2+GH18 (1): CVT30_12600 [UJV40594.1]
CBM2+GH48 (1): CVT30_06290 [UJV39526.1]
CBM2+GH6 (1): CVT30_06285 [UJV39525.1]
CBM4+GH9 (1): CVT30_03540 [UJV39060.1]
CBM6 (1): CVT30_06115 [UJV39493.1]
CBM12+GH19 (1): CVT30_43685 [UJV45846.1]
CBM13+GH43 (1): CVT30_41350 [UJV45439.1]
CBM13+GH74 (1): CVT30_20270 [UJV41870.1]
CBM16+GH18 (1): CVT30_14965 [UJV46599.1]
CBM32 (1): CVT30_40015 [UJV45215.1]
CBM32+CBM32+GH95 (1): CVT30_02055 [UJV38813.1]
CBM35 (1): CVT30_24415 [UJV42563.1]
CBM35+CBM35+GH39 (1): CVT30_10950 [UJV40303.1]
CBM35+GH39+CBM35+CBM35+CBM13 (1): CVT30_09215 [UJV40005.1]
CBM35+PL9 (1): CVT30_20815 [UJV46729.1]
CBM42 (1): CVT30_35395 [UJV47018.1]
CBM48+GH13 (6): CVT30_42860 [UJV45702.1]; CVT30_42890 (GlgX) [UJV45708.1]; CVT30_08510 (TreZ) [UJV39894.1]; CVT30_08480 (GlgX) [UJV39888.1]; CVT30_12255 [UJV40532.1]; CVT30_12170 (GlgX) [UJV40517.1]
CBM50 (2): CVT30_12070 [UJV40498.1]; CVT30_26990 [UJV43006.1]
CBM50+GHnc (1): CVT30_17110 [UJV41347.1]
CBM61+GH53 (1): CVT30_42925 [UJV45715.1]
CBM62 (1): CVT30_08055 [UJV39816.1]
CBM63 (2): CVT30_40190 [UJV45240.1]; CVT30_38860 [UJV45021.1]
CBM67+GH78 (2): CVT30_44330 [UJV45961.1]; CVT30_44385 [UJV45970.1]
CBM67+GH78+CBM32+CBM32 (1): CVT30_02305 [UJV38857.1]
CBM108+CBM108 (2): CVT30_08200 [UJV39842.1]; CVT30_30910 [UJV43664.1]
CBMnc (4): CVT30_45635 [UJV46177.1]; CVT30_03525 [UJV39057.1]; CVT30_12020 [UJV40490.1]; CVT30_27130 [UJV43029.1]